# Polyamine metabolism

Organism: Allium sativum
Source: MapMan bin assignment (PLAZA 5.0)

Polyamine metabolism > putrescine biosynthesis (15):
- Asa0G01808
- Asa0G03277
- Asa2G01820
- Asa2G02330
- Asa2G02331
- Asa3G00773
- Asa3G02403
- Asa3G02405
- Asa7G02202
- Asa8G00756
- Asa8G00757
- Asa8G03002
- Asa8G06019
- Asa8G06037
- Asa8G06038

Polyamine metabolism > spermidine biosynthesis (16):
Asa6G05782 Asa4G05626 Asa2G00594 Asa4G00115 Asa3G00327 Asa8G00164 Asa6G00208 Asa6G00774 Asa1G04683 Asa2G00595 Asa7G04385 Asa6G05220 Asa1G04212 Asa6G01867 Asa6G02640 Asa6G01278

Polyamine metabolism > cadaverine biosynthesis (5):
Asa0G04724 Asa2G00639 Asa3G00355 Asa5G03552 Asa7G04783

Polyamine metabolism > polyamine conjugation (1):
- Asa2G01995

Polyamine metabolism > polyamine degradation (8):
Asa0G04817, Asa4G01967, Asa4G06355, Asa6G00664, Asa6G05319, Asa6G05348, Asa7G04676, Asa7G07352

Identifier: 8
Child terms with annotated genes: Polyamine metabolism > putrescine biosynthesis (15); Polyamine metabolism > spermidine biosynthesis (16); Polyamine metabolism > cadaverine biosynthesis (5); Polyamine metabolism > polyamine conjugation (1); Polyamine metabolism > polyamine degradation (8)
